Receptor: Ccr1l1
Organism: Rattus norvegicus

Ligands in cell-cell communication lists:
- Ccl12: listed by ConnectomeDB2025; inferred from the human pair; PMID 7679328
- Ccl26: listed by ConnectomeDB2025; inferred from the human pair; PMID 15039444
- Ccl3 (C-C motif chemokine 3): listed by ConnectomeDB2025; inferred from the human pair; PMID 11170631, 12381680, 9624164
- Ccl4 (C-C motif chemokine 4): listed by ConnectomeDB2025; inferred from the human pair; PMID 12381680
- Ccl5 (C-C motif chemokine 5): listed by ConnectomeDB2025; inferred from the human pair; PMID 11116158, 12270118, 14637022, 9289016, 9624164
- Ccl6 (C-C motif chemokine 6): listed by ConnectomeDB2025; inferred from the human pair; PMID 10660125, 12381680, 9558365, 9886417
- Ccl7 (C-C motif chemokine 7): listed by ConnectomeDB2025; inferred from the human pair; PMID 7545673, 8530354
- Ccl9: listed by ConnectomeDB2025; inferred from the human pair; PMID 9346309, 12397598
- Pf4 (Platelet factor 4): listed by ConnectomeDB2025; inferred from the human pair; PMID 29930254